One subsystem of AGORA2 Escherichia coli ERR2221113, a genome-scale metabolic model of Escherichia coli ERR2221113, version 2.01: 17 reactions and 26 genes.

- Formate + NAD+ -> CO2 + NADH in the cytosol. Formate Dehydrogenase (EC 1.2.1.2), encoded by ERR2221113.contigs.RAST.CDS.184 or (ERR2221113.contigs.RAST.CDS.181 or ERR2221113.contigs.RAST.CDS.182) or ERR2221113.contigs.RAST.CDS.183 or ERR2221113.contigs.RAST.CDS.1508 or (ERR2221113.contigs.RAST.CDS.3627 or ERR2221113.contigs.RAST.CDS.3628) or ERR2221113.contigs.RAST.CDS.3625 or ERR2221113.contigs.RAST.CDS.3626 or ERR2221113.contigs.RAST.CDS.3630.
- glycolaldehyde + H2O + NAD+ <-> glycolate + 2 H+ + NADH in the cytosol. Glycolaldehyde dehydrogenase (EC 1.2.1.21), encoded by ERR2221113.contigs.RAST.CDS.2563.
- glycolate + O2 -> glyoxylate + Hydrogen peroxide in the cytosol. Glycolate oxidase (EC 1.1.3.15), encoded by unknown gene and ERR2221113.contigs.RAST.CDS.1206.
- 2 glyoxylate + H+ -> 2-Hydroxy-3-oxopropanoate + CO2 in the cytosol. glyoxalate carboligase (EC 4.1.1.47), encoded by ERR2221113.contigs.RAST.CDS.672.
- 3-hydroxypyruvate <-> 2-Hydroxy-3-oxopropanoate in the cytosol. hydroxypyruvate isomerase (EC 5.3.1.22), encoded by ERR2221113.contigs.RAST.CDS.4709 or ERR2221113.contigs.RAST.CDS.671.
- 2-Hydroxy-3-oxopropanoate + H+ + NADH -> D-glycerate + NAD+ in the cytosol. tartronate semialdehyde reductase irreversible, encoded by ERR2221113.contigs.RAST.CDS.670 or ERR2221113.contigs.RAST.CDS.2131.
- 2-Hydroxy-3-oxopropanoate + H+ + NADPH <-> D-glycerate + NADP+ in the cytosol. tartronate semialdehyde reductase, NADP (EC 1.1.1.60), encoded by ERR2221113.contigs.RAST.CDS.670 or ERR2221113.contigs.RAST.CDS.2131.
- CoA + H+ + L-malate <-> Acetyl-CoA + glyoxylate + H2O in the cytosol. Glyoxylate synthase, reversible (EC 2.3.3.9), encoded by ERR2221113.contigs.RAST.CDS.3676 or ERR2221113.contigs.RAST.CDS.1202.
- glycolate + Ubiquinone-8 -> glyoxylate + Ubiquinol-8 in the cytosol. Glycolate oxidase (EC 1.1.3.15), encoded by ERR2221113.contigs.RAST.CDS.1204 and ERR2221113.contigs.RAST.CDS.1206 and ERR2221113.contigs.RAST.CDS.1205.
- glycolate + Menaquinone 8 -> glyoxylate + Menaquinol 8 in the cytosol. Glycolate oxidase (EC 1.1.3.15), encoded by ERR2221113.contigs.RAST.CDS.1205 and ERR2221113.contigs.RAST.CDS.1206 and ERR2221113.contigs.RAST.CDS.1204.
- 2-Demethylmenaquinone 8 + glycolate -> 2-Demethylmenaquinol 8 + glyoxylate in the cytosol. Glycolate oxidase (EC 1.1.3.15), encoded by ERR2221113.contigs.RAST.CDS.1205 and ERR2221113.contigs.RAST.CDS.1206 and ERR2221113.contigs.RAST.CDS.1204.
- H+ + (S)-lactaldehyde + NADH <-> (S)-propane-1,2-diol + NAD+ in the cytosol. lacaldehyde reductase (S-propane-1,2-diol forming) (EC 1.1.1.77), encoded by ERR2221113.contigs.RAST.CDS.4646.
- 2-phosphonatoglycolate(3-) + H2O -> glycolate + phosphate in the cytosol. Phosphoglycolate Phosphatase (EC 3.1.3.18), encoded by ERR2221113.contigs.RAST.CDS.4386.
- H+ + L-tartrate -> CO2 + D-glycerate in the cytosol. (R,R)-tartrate carboxy-lyase (D-glycerate-forming), irreversible, encoded by ERR2221113.contigs.RAST.CDS.95 and ERR2221113.contigs.RAST.CDS.95.
- L-tartrate -> H2O + Oxaloacetate in the cytosol. L(+)-tartrate dehydratase (EC 4.2.1.32), encoded by ERR2221113.contigs.RAST.CDS.949 or ERR2221113.contigs.RAST.CDS.948.
- NAD+ + L-tartrate <-> H+ + NADH + Oxaloglycolate in the cytosol. tartrate dehydrogenase (EC 1.1.1.93), encoded by ERR2221113.contigs.RAST.CDS.95 and ERR2221113.contigs.RAST.CDS.95.
- NAD+ + meso-Tartrate <-> H+ + NADH + Oxaloglycolate in the cytosol. meso-Tartaric acid:NAD+ oxidoreductase (EC 1.1.1.93), encoded by ERR2221113.contigs.RAST.CDS.95 and ERR2221113.contigs.RAST.CDS.95.

Genes: ERR2221113.contigs.RAST.CDS.184, ERR2221113.contigs.RAST.CDS.181, ERR2221113.contigs.RAST.CDS.182, ERR2221113.contigs.RAST.CDS.183, ERR2221113.contigs.RAST.CDS.1508, ERR2221113.contigs.RAST.CDS.3627, ERR2221113.contigs.RAST.CDS.3628, ERR2221113.contigs.RAST.CDS.3625, ERR2221113.contigs.RAST.CDS.3626, ERR2221113.contigs.RAST.CDS.3630, ERR2221113.contigs.RAST.CDS.2563, ERR2221113.contigs.RAST.CDS.672, ERR2221113.contigs.RAST.CDS.3676, ERR2221113.contigs.RAST.CDS.1202, ERR2221113.contigs.RAST.CDS.1206, ERR2221113.contigs.RAST.CDS.1204, ERR2221113.contigs.RAST.CDS.1205, ERR2221113.contigs.RAST.CDS.4709, ERR2221113.contigs.RAST.CDS.671, ERR2221113.contigs.RAST.CDS.4646, ERR2221113.contigs.RAST.CDS.4386, ERR2221113.contigs.RAST.CDS.95, ERR2221113.contigs.RAST.CDS.949, ERR2221113.contigs.RAST.CDS.948, ERR2221113.contigs.RAST.CDS.670, ERR2221113.contigs.RAST.CDS.2131

Subsystem: Glyoxylate and dicarboxylate metabolism